Isoprenoid biosynthesis in Sodalis glossinidius morsitans

Genome GCF_000010085.1 (Gammaproteobacteria); 10 of 18 orthologous groups present.

- GpsA, Glycerol-3-phosphate dehydrogenase (COG0240; EC 1.1.1.94): SGP1_RS20125 (WP_011411996.1, 338 aa)
- GldA, Glycerol dehydrogenase (COG0371; EC 1.1.1.6): SGP1_RS29855 (WP_050747673.1, 78 aa), SGP1_RS29860 (WP_148203512.1, 57 aa), SGP1_RS35190 (WP_148203513.1, 40 aa)
- Idi, Isopentenyldiphosphate isomerase (COG1443; EC 5.3.3.2): SGP1_RS14605 (WP_011411436.1, 189 aa)
- Dxr, 1-deoxy-D-xylulose 5-phosphate reductoisomerase (COG0743; EC 1.1.1.267): SGP1_RS17820 (WP_011411670.1, 398 aa)
- IspA, Geranylgeranyl pyrophosphate synthase (COG0142; EC 2.5.1.10): SGP1_RS03450 (WP_011410225.1, 323 aa), SGP1_RS05685 (WP_011410520.1, 300 aa)
- IspD, 2-C-methyl-D-erythritol 4-phosphate cytidylyltransferase (COG1211; EC 2.7.7.60): SGP1_RS04650 (WP_011410499.1, 239 aa)
- IspE, 4-diphosphocytidyl-2-C-methyl-D-erythritol 2-phosphate synthase (COG1947; EC 2.7.1.148): SGP1_RS17115 (WP_173340373.1, 289 aa)
- IspF, 2-C-methyl-D-erythritol 2,4-cyclodiphosphate synthase (COG0245; EC 4.6.1.12): SGP1_RS04655 (WP_011410500.1, 158 aa)
- IspG, 4-hydroxy-3-methylbut-2-enyl diphosphate synthase IspG/GcpE (COG0821; EC 1.17.7.1;EC 1.17.7.3): SGP1_RS16045 (WP_011411584.1, 373 aa)
- IspH, 4-Hydroxy-3-methylbut-2-enyl diphosphate reductase IspH (COG0761; EC 1.17.7.4): SGP1_RS03835 (WP_011410280.1, 316 aa)
Not found in this genome: GlpA (COG0578), DAK1 (COG2376), PksG (COG3425), HMG1 (COG1257), ERG12 (COG1577), ERG8 (COG3890), MVD1 (COG3407), LldD (COG1304)
